Nonribosomal peptide structures - Croceibacterium atlanticum
KEGG pathway aay01054
Organism: Croceibacterium atlanticum (Prokaryotes > Bacteria > Alphaproteobacteria > Croceibacterium)
Derived from the reference map by orthology, which does not show that the pathway is active here.
Class: Metabolism > Metabolism of terpenoids and polyketides

## Genes
- racX (WYH_00966): putative amino-acid racemase [K01779; EC 5.1.1.13]
